L-valine biosynthesis in Nitrincola iocasae

Class: Amino-acid biosynthesis. Proteins placed by automatic annotation (unreviewed entries).

Sub-pathway: L-valine from pyruvate
Step 1 of 4: acetolactate synthase (EC 2.2.1.6). Genes: ilvN (F5I99_02225, A0A5J6L9W0), F5I99_02220 (A0A5J6LA46)
  2 pyruvate + H(+) = (2S)-2-acetolactate + CO2 [RHEA:25249]
Step 2 of 4: ketol-acid reductoisomerase (NADP(+)) (EC 1.1.1.86); ketol-acid reductoisomerase [NAD(P)(+)] (EC 1.1.1.383). Genes: ilvC (F5I99_02245, A0A5J6LAR7)
  (2R)-2,3-dihydroxy-3-methylbutanoate + NADP(+) = (2S)-2-acetolactate + NADPH + H(+) [RHEA:22068]
  (2R,3R)-2,3-dihydroxy-3-methylpentanoate + NADP(+) = (S)-2-ethyl-2-hydroxy-3-oxobutanoate + NADPH + H(+) [RHEA:13493]
Step 3 of 4: dihydroxy-acid dehydratase (EC 4.2.1.9). Genes: ilvD (F5I99_05075, A0A5J6LCG3)
  (2R)-2,3-dihydroxy-3-methylbutanoate = 3-methyl-2-oxobutanoate + H2O [RHEA:24809]
  (2R,3R)-2,3-dihydroxy-3-methylpentanoate = (S)-3-methyl-2-oxopentanoate + H2O [RHEA:27694]
Step 3 of 4: dihydroxy-acid dehydratase (EC 4.2.1.9). Genes: ilvD (F5I99_17315, A0A5J6LJE3)
  (2R,3R)-2,3-dihydroxy-3-methylpentanoate = (S)-3-methyl-2-oxopentanoate + H2O [RHEA:27694]
  (2R)-2,3-dihydroxy-3-methylbutanoate = 3-methyl-2-oxobutanoate + H2O [RHEA:24809]
